XMP biosynthesis via salvage pathway in Rubricella aquisinus

Class: Purine metabolism. Proteins placed by automatic annotation (unreviewed entries).

Sub-pathway: XMP from xanthine
Step 1 of 1: xanthine phosphoribosyltransferase (EC 2.4.2.22); hypoxanthine phosphoribosyltransferase (EC 2.4.2.8). Genes: gpt (FHS89_002453, A0A840WRZ0)
  XMP + diphosphate = xanthine + 5-phospho-alpha-D-ribose 1-diphosphate [RHEA:10800]
  GMP + diphosphate = guanine + 5-phospho-alpha-D-ribose 1-diphosphate [RHEA:25424]
  IMP + diphosphate = hypoxanthine + 5-phospho-alpha-D-ribose 1-diphosphate [RHEA:17973]
